7-cyano-7-deazaguanine biosynthesis in Polynucleobacter kasalickyi

Class: Purine metabolism. Proteins placed by automatic annotation (unreviewed entries).

Member: 6-carboxytetrahydropterin synthase (EC 4.1.2.50). Genes: SAMN06296008_11319 (A0A1W2BFM7)
  7,8-dihydroneopterin 3'-triphosphate + H2O = 6-carboxy-5,6,7,8-tetrahydropterin + triphosphate + acetaldehyde + 2 H(+) [RHEA:27966]
Member: 7-carboxy-7-deazaguanine synthase (EC 4.3.99.3). Genes: queE (SAMN06296008_11318, A0A1W2BFE8)
  6-carboxy-5,6,7,8-tetrahydropterin + H(+) = 7-carboxy-7-carbaguanine + NH4(+) [RHEA:27974]
Member: 7-cyano-7-deazaguanine synthase (EC 6.3.4.20). Genes: queC (SAMN06296008_10146, A0A1W1Y1V3)
  7-carboxy-7-carbaguanine + NH4(+) + 2 ATP = 7-cyano-7-carbaguanine + 2 AMP + 2 diphosphate + 2 H(+) [RHEA:27982]
